MapMan bin: Protein modification > glycosylation > N-linked glycosylation > dolichol-phosphate-linked oligosaccharide precursor assembly
Species: Marchantia polymorpha
Database: MapMan bin assignment (PLAZA 5.0)
Identifier: 18.1.1.4
Parent bin: Protein modification > glycosylation > N-linked glycosylation
Child terms with annotated genes: Protein modification > glycosylation > N-linked glycosylation > dolichol-phosphate-linked oligosaccharide precursor assembly > UDP-N-acetylglucosamine-phosphate transferase (ALG7) (1); Protein modification > glycosylation > N-linked glycosylation > dolichol-phosphate-linked oligosaccharide precursor assembly > alpha-1,3-glucosyltransferase (ALG8) (1); Protein modification > glycosylation > N-linked glycosylation > dolichol-phosphate-linked oligosaccharide precursor assembly > alpha-1,2 glucosyltransferase (ALG10) (1); Protein modification > glycosylation > N-linked glycosylation > dolichol-phosphate-linked oligosaccharide precursor assembly > flippase (RFT1) (1); Protein modification > glycosylation > N-linked glycosylation > dolichol-phosphate-linked oligosaccharide precursor assembly > ALG13-ALG14 UDP-N-acetylglucosamine transferase heterodimer (2); Protein modification > glycosylation > N-linked glycosylation > dolichol-phosphate-linked oligosaccharide precursor assembly > beta-1,4-mannosyl-transferase (ALG1) (1); Protein modification > glycosylation > N-linked glycosylation > dolichol-phosphate-linked oligosaccharide precursor assembly > alpha-1,3/1,6-mannosyltransferase (ALG2) (1); Protein modification > glycosylation > N-linked glycosylation > dolichol-phosphate-linked oligosaccharide precursor assembly > alpha-1,2-mannosyltransferase (ALG11) (1); Protein modification > glycosylation > N-linked glycosylation > dolichol-phosphate-linked oligosaccharide precursor assembly > alpha-1,6 mannosyltransferase (ALG12) (1); Protein modification > glycosylation > N-linked glycosylation > dolichol-phosphate-linked oligosaccharide precursor assembly > alpha-1,3-mannosyltransferase (ALG3) (1); Protein modification > glycosylation > N-linked glycosylation > dolichol-phosphate-linked oligosaccharide precursor assembly > alpha-1,2-mannosyltransferase (ALG9) (1); Protein modification > glycosylation > N-linked glycosylation > dolichol-phosphate-linked oligosaccharide precursor assembly > alpha-1,3-glucosyltransferase (ALG6) (1)

Protein modification > glycosylation > N-linked glycosylation > dolichol-phosphate-linked oligosaccharide precursor assembly > UDP-N-acetylglucosamine-phosphate transferase (ALG7) (1):
- Mapoly0120s0027

Protein modification > glycosylation > N-linked glycosylation > dolichol-phosphate-linked oligosaccharide precursor assembly > alpha-1,3-glucosyltransferase (ALG8) (1):
Mapoly0011s0009

Protein modification > glycosylation > N-linked glycosylation > dolichol-phosphate-linked oligosaccharide precursor assembly > alpha-1,2 glucosyltransferase (ALG10) (1):
- Mapoly0047s0019

Protein modification > glycosylation > N-linked glycosylation > dolichol-phosphate-linked oligosaccharide precursor assembly > flippase (RFT1) (1):
- Mapoly0124s0016

Protein modification > glycosylation > N-linked glycosylation > dolichol-phosphate-linked oligosaccharide precursor assembly > ALG13-ALG14 UDP-N-acetylglucosamine transferase heterodimer (2):
Mapoly0083s0035, Mapoly0013s0083

Protein modification > glycosylation > N-linked glycosylation > dolichol-phosphate-linked oligosaccharide precursor assembly > beta-1,4-mannosyl-transferase (ALG1) (1):
Mapoly0116s0013

Protein modification > glycosylation > N-linked glycosylation > dolichol-phosphate-linked oligosaccharide precursor assembly > alpha-1,3/1,6-mannosyltransferase (ALG2) (1):
- Mapoly0001s0113

Protein modification > glycosylation > N-linked glycosylation > dolichol-phosphate-linked oligosaccharide precursor assembly > alpha-1,2-mannosyltransferase (ALG11) (1):
- Mapoly0096s0017

Protein modification > glycosylation > N-linked glycosylation > dolichol-phosphate-linked oligosaccharide precursor assembly > alpha-1,6 mannosyltransferase (ALG12) (1):
- Mapoly0044s0100

Protein modification > glycosylation > N-linked glycosylation > dolichol-phosphate-linked oligosaccharide precursor assembly > alpha-1,3-mannosyltransferase (ALG3) (1):
- Mapoly0077s0004

Protein modification > glycosylation > N-linked glycosylation > dolichol-phosphate-linked oligosaccharide precursor assembly > alpha-1,2-mannosyltransferase (ALG9) (1):
- Mapoly0059s0091

Protein modification > glycosylation > N-linked glycosylation > dolichol-phosphate-linked oligosaccharide precursor assembly > alpha-1,3-glucosyltransferase (ALG6) (1):
Mapoly0037s0055
